Organism: Humulus lupulus
Source: HopCyc enzyme list, placed on PMN pathways by enzyme name (computationally predicted pathway/genome database)

Reaction steps:
1. phosphoenolpyruvate + D-erythrose 4-phosphate + H2O => 3-deoxy-D-arabino-heptulosonate 7-phosphate + phosphate (EC 2.5.1.54)
   enzyme: 3-deoxy-7-phosphoheptulonate synthase, encoded by 000240F.G3, 000808F.G23, 004705F.G4, 002714F.G3, 007360F.G4, 001367F.G26, 010086F.G6
2. 3-deoxy-D-arabino-heptulosonate 7-phosphate => 3-dehydroquinate + phosphate (EC 4.2.3.4)
   enzyme: 3-dehydroquinate synthase, encoded by 003045F.G13, 002327F.G6

Genes (9): 000240F.G3, 000808F.G23, 004705F.G4, 002714F.G3, 007360F.G4, 001367F.G26, 010086F.G6, 003045F.G13, 002327F.G6

This is the pathway 3-dehydroquinate biosynthesis I

Identifier: PWY-6164
Pathway class: 3-Dehydroquinate Biosynthesis
Part of: chorismate biosynthesis I
Linked pathways: D-erythrose 4-phosphate -> pentose phosphate pathway (non-oxidative branch); 3-dehydroquinate -> chorismate biosynthesis from 3-dehydroquinate; phosphoenolpyruvate -> Glycolysis
Evidence in the reference record: experimental

Summary (from the reference record of this pathway):
Chorismate is an intermediate in the synthesis of three amino acids: L-phenylalanine, L-tyrosine and L-tryptophan. In addition it is a precursor of folic acid, ubiquinone, menaquinone, and enterochelin [PMID 4200844]. Chorismate is synthesized from 3-dehydroquinate, which can be synthesized in different pathways in different organisms. In this pathway, which describes 3-dehydroquinate biosynthesis in bacteria, it is synthesized from the common central metabolism intermediate D-erythrose 4-phosphate in two steps. The pathway describes the first part of the shikimate pathway (see chorismate biosynthesis I), and is found in prokaryotes (mostly bacteria) and several eukaryotes, including ascomycete fungi, apicomplexans, plants and algae [PMID 16963634]. In Escherichia coli, the first reaction in the pathway is catalyzed by three separate enzymes, each of which is subject to feedback inhibition by one of the three amino acids that are synthesized from chorismate - L-phenylalanine, L-tyrosine and L-tryptophan. The enzyme subject to regulation by tryptophan (encoded by aroH) cannot be inhibited more than 60 percent, ensuring that sufficient enzymatic activity is present to permit synthesis of the other four metabolites synthesized from chorismate even in the presence of all three amino acids.
